Pathway: Pantothenate and CoA biosynthesis - Anopheles gambiae (malaria mosquito)
KEGG pathway aga00770
Organism: Anopheles gambiae (malaria mosquito) (Eukaryotes > Animals > Insects > Diptera)
Genes are placed on KEGG's reference pathway by orthology. The organism may not use every step.
Class: Metabolism > Metabolism of cofactors and vitamins

Coenzyme A biosynthesis, pantothenate => CoA (module M00120, complete in this genome)
1. Pantothenate => D-4'-Phosphopantothenate. ATP + Pantothenate <=> ADP + D-4'-Phosphopantothenate (R03018, EC 2.7.1.33). Catalysed by type II pantothenate kinase: 1279504.
2. D-4'-Phosphopantothenate => (R)-4'-Phosphopantothenoyl-L-cysteine. ATP + D-4'-Phosphopantothenate + L-Cysteine <=> AMP + Diphosphate + (R)-4'-Phosphopantothenoyl-L-cysteine (R04230, EC 6.3.2.51). Catalysed by phosphopantothenate---cysteine ligase (ATP): Ppcs (1274457).
3. (R)-4'-Phosphopantothenoyl-L-cysteine => Pantetheine 4'-phosphate. (R)-4'-Phosphopantothenoyl-L-cysteine <=> Pantetheine 4'-phosphate + CO2 (R03269, EC 4.1.1.36). Catalysed by phosphopantothenoylcysteine decarboxylase: Ppcdc (133390937).
4. Pantetheine 4'-phosphate <=> Dephospho-CoA. ATP + Pantetheine 4'-phosphate <=> Diphosphate + Dephospho-CoA (R03035, EC 2.7.7.3). Catalysed by phosphopantetheine adenylyltransferase / dephospho-CoA kinase: Ppat-Dpck (1276153).
5. Dephospho-CoA => CoA. ATP + Dephospho-CoA <=> ADP + CoA (R00130, EC 2.7.1.24). Catalysed by phosphopantetheine adenylyltransferase / dephospho-CoA kinase: Ppat-Dpck.

Pyrimidine degradation, uracil => beta-alanine, thymine => 3-aminoisobutanoate (module M00046, complete in this genome)
1. Uracil <=> 5,6-Dihydrouracil. 5,6-Dihydrouracil + NADP+ <=> Uracil + NADPH + H+ (R00978, EC 1.3.1.2). Catalysed by dihydropyrimidine dehydrogenase (NADP+): su(r) (1270511).
2. 5,6-Dihydrouracil => 3-Ureidopropionate. 5,6-Dihydrouracil + H2O <=> 3-Ureidopropionate (R02269, EC 3.5.2.2). Catalysed by dihydropyrimidinase: CRMP (1273796).
3. 3-Ureidopropionate => beta-Alanine. 3-Ureidopropionate + H2O <=> beta-Alanine + CO2 + Ammonia (R00905, EC 3.5.1.6). Catalysed by beta-ureidopropionase: 1279653.
4. New starting compound: Thymine => (R)-5,6-Dihydrothymine. (R)-5,6-Dihydrothymine + NADP+ <=> Thymine + NADPH + H+ (R01415, EC 1.3.1.2). Catalysed by dihydropyrimidine dehydrogenase (NADP+): su(r).
5. (R)-5,6-Dihydrothymine => (R)-3-Ureidoisobutyrate. (R)-5,6-Dihydrothymine + H2O <=> (R)-3-Ureidoisobutyrate (R03055, EC 3.5.2.2). Catalysed by dihydropyrimidinase: CRMP.
6. (R)-3-Ureidoisobutyrate => (R)-3-Amino-2-methylpropanoate. (R)-3-Ureidoisobutyrate + H2O <=> (R)-3-Amino-2-methylpropanoate + CO2 + Ammonia (R04666, EC 3.5.1.6). Catalysed by beta-ureidopropionase: 1279653.

Further reactions
- L-Valine <=> 3-Methyl-2-oxobutanoic acid. L-Valine + 2-Oxoglutarate <=> 3-Methyl-2-oxobutanoic acid + L-Glutamate (R01214, EC 2.6.1.42). Catalysed by branched-chain amino acid aminotransferase: Bcat (1272265).
- L-Aspartate => beta-Alanine. L-Aspartate <=> beta-Alanine + CO2 (R00489, EC 4.1.1.11). Catalysed by sulfinoalanine decarboxylase / aspartate 1-decarboxylase: 1273535, black (1279870).
- 3-Aminopropanal => beta-Alanine. 3-Aminopropanal + NAD+ + H2O <=> beta-Alanine + NADH + H+ (R00904, EC 1.2.1.3). Catalysed by aldehyde dehydrogenase (NAD+): 1274242, Aldh (1274323), 1279360.
- CoA + Apo-[acyl-carrier protein] => Acyl-carrier protein + Adenosine 3',5'-bisphosphate. CoA + Apo-[acyl-carrier protein] <=> Adenosine 3',5'-bisphosphate + Acyl-carrier protein (R01625, EC 2.7.8.-). Catalysed by 4'-phosphopantetheinyl transferase: 5667103.
- Pantetheine => Pantetheine 4'-phosphate. ATP + Pantetheine <=> ADP + Pantetheine 4'-phosphate (R02971, EC 2.7.1.33). Catalysed by type II pantothenate kinase: 1279504.
- N-((R)-Pantothenoyl)-L-cysteine => (R)-4'-Phosphopantothenoyl-L-cysteine. ATP + N-((R)-Pantothenoyl)-L-cysteine <=> ADP + (R)-4'-Phosphopantothenoyl-L-cysteine (R04391, EC 2.7.1.33). Catalysed by type II pantothenate kinase: 1279504.

Modules complete in this genome
- Pyrimidine degradation, uracil => beta-alanine, thymine => 3-aminoisobutanoate (M00046)
- Coenzyme A biosynthesis, pantothenate => CoA (M00120)
